A KEGG organism pathway
Organism: Mycolicibacterium boenickei (Prokaryotes > Bacteria > Actinomycetota > Mycolicibacterium)
Projected from a reference pathway through KEGG orthologs, so not all of it need apply to this organism.

[Reactions]
di-trans,poly-cis-Undecaprenyl diphosphate => di-trans,poly-cis-Undecaprenyl phosphate. di-trans,poly-cis-Undecaprenyl diphosphate + H2O <=> di-trans,poly-cis-Undecaprenyl phosphate + Orthophosphate (R05627, EC 3.6.1.27). Catalysed by undecaprenyl-diphosphatase: uppP (MBOE_37650).
UDP-N-acetyl-D-glucosamine + di-trans,poly-cis-Undecaprenyl phosphate => N-Acetyl-alpha-D-glucosaminyl-diphospho-ditrans,octacis-undecaprenol. UDP-N-acetyl-D-glucosamine + di-trans,poly-cis-Undecaprenyl phosphate <=> N-Acetyl-alpha-D-glucosaminyl-diphospho-ditrans,octacis-undecaprenol + UMP (R12859, EC 2.7.8.33). Catalysed by UDP-GlcNAc:undecaprenyl-phosphate/decaprenyl-phosphate GlcNAc-1-phosphate transferase: wecA (MBOE_30340).

The pathway described above: Teichoic acid biosynthesis - Mycolicibacterium boenickei
KEGG pathway mbok00552
Class: Metabolism > Glycan biosynthesis and metabolism
